Naphthalene degradation - Clostridium kluyveri DSM 555
KEGG pathway ckl00626
Organism: Clostridium kluyveri DSM 555 (Prokaryotes > Bacteria > Clostridia > Clostridium)
Genes are placed on KEGG's reference pathway by orthology. The organism may not use every step.
Class: Metabolism > Xenobiotics biodegradation and metabolism

Reactions
1-Hydroxymethylnaphthalene => 1-Naphthaldehyde. 1-Hydroxymethylnaphthalene + NAD+ <=> 1-Naphthaldehyde + NADH + H+ (R06917, EC 1.1.1.1). Catalysed by acetaldehyde dehydrogenase / alcohol dehydrogenase: CKL_1077, aad (CKL_1614); alcohol dehydrogenase: CKL_1067, CKL_2967, CKL_2978, CKL_3000, CKL_3425.
(2-Naphthyl)methanol => 2-Naphthaldehyde. (2-Naphthyl)methanol + NAD+ <=> 2-Naphthaldehyde + NADH + H+ (R06927, EC 1.1.1.1). Catalysed by acetaldehyde dehydrogenase / alcohol dehydrogenase: CKL_1077, aad; alcohol dehydrogenase: CKL_1067, CKL_2967, CKL_2978, CKL_3000, CKL_3425.
